Purine biosynthesis in Chelatococcus CO-6

Genome GCF_001271345.1 (Alphaproteobacteria); 17 of 20 orthologous groups present.

- PurF, Glutamine phosphoribosylpyrophosphate amidotransferase (COG0034; EC 2.4.2.14): AL346_RS16420 (WP_245258883.1, 481 aa)
  5-phospho-beta-D-ribosylamine + L-glutamate + diphosphate = 5-phospho-alpha-D-ribose 1-diphosphate + L-glutamine + H2O
- PurD, Phosphoribosylamine-glycine ligase (COG0151; EC 6.3.4.13): AL346_RS12825 (WP_019401300.1, 426 aa)
  5-phospho-beta-D-ribosylamine + glycine + ATP = N(1)-(5-phospho-beta-D-ribosyl)glycinamide + ADP + phosphate + H(+)
- PurN, Folate-dependent phosphoribosylglycinamide formyltransferase (COG0299; EC 2.1.2.2): AL346_RS19785 (WP_019401856.1, 226 aa)
  N(1)-(5-phospho-beta-D-ribosyl)glycinamide + (6R)-10-formyltetrahydrofolate = N(2)-formyl-N(1)-(5-phospho-beta-D-ribosyl)glycinamide + (6S)-5,6,7,8-tetrahydrofolate + H(+)
- PurU, Formyltetrahydrofolate hydrolase (COG0788; EC 3.5.1.10): AL346_RS20260 (WP_019401636.1, 287 aa)
  (6R)-10-formyltetrahydrofolate + H2O = (6S)-5,6,7,8-tetrahydrofolate + formate + H(+)
- PurL1, Phosphoribosylformylglycinamidine (FGAM) synthase, synthetase domain (COG0046; EC 6.3.5.3): AL346_RS12120 (WP_019402197.1, 737 aa)
  N(2)-formyl-N(1)-(5-phospho-beta-D-ribosyl)glycinamide + L-glutamine + ATP + H2O = 2-formamido-N(1)-(5-O-phospho-beta-D-ribosyl)acetamidine + L-glutamate + ADP + phosphate + H(+)
- PurL2, Phosphoribosylformylglycinamidine (FGAM) synthase, glutamine amidotransferase domain (COG0047; EC 6.3.5.3): AL346_RS12130 (WP_019402195.1, 227 aa)
  N(2)-formyl-N(1)-(5-phospho-beta-D-ribosyl)glycinamide + L-glutamine + ATP + H2O = 2-formamido-N(1)-(5-O-phospho-beta-D-ribosyl)acetamidine + L-glutamate + ADP + phosphate + H(+)
- PurS, Phosphoribosylformylglycinamidine (FGAM) synthase, PurS subunit (COG1828; EC 6.3.5.3): AL346_RS12135 (WP_026015133.1, 80 aa)
  N(2)-formyl-N(1)-(5-phospho-beta-D-ribosyl)glycinamide + L-glutamine + ATP + H2O = 2-formamido-N(1)-(5-O-phospho-beta-D-ribosyl)acetamidine + L-glutamate + ADP + phosphate + H(+)
- PurM, Phosphoribosylaminoimidazole (AIR) synthetase (COG0150; EC 6.3.3.1): AL346_RS19780 (WP_019401857.1, 357 aa)
  2-formamido-N(1)-(5-O-phospho-beta-D-ribosyl)acetamidine + ATP = 5-amino-1-(5-phospho-beta-D-ribosyl)imidazole + ADP + phosphate + H(+)
- PurK, Phosphoribosylaminoimidazole carboxylase (NCAIR synthetase) (COG0026; EC 6.3.4.18): AL346_RS03210 (WP_026015327.1, 361 aa)
  5-amino-1-(5-phospho-beta-D-ribosyl)imidazole + hydrogencarbonate + ATP = 5-carboxyamino-1-(5-phospho-D-ribosyl)imidazole + ADP + phosphate + 2 H(+)
- PurE, Phosphoribosylcarboxyaminoimidazole (NCAIR) mutase (COG0041; EC 5.4.99.18): AL346_RS03205 (WP_019403312.1, 163 aa)
  5-carboxyamino-1-(5-phospho-D-ribosyl)imidazole + H(+) = 5-amino-1-(5-phospho-D-ribosyl)imidazole-4-carboxylate
- PurC, Phosphoribosylaminoimidazole-succinocarboxamide (SAICAR) synthase (COG0152; EC 6.3.2.6): AL346_RS12140 (WP_019402193.1, 264 aa)
  5-amino-1-(5-phospho-D-ribosyl)imidazole-4-carboxylate + L-aspartate + ATP = (2S)-2-[5-amino-1-(5-phospho-beta-D-ribosyl)imidazole-4-carboxamido]succinate + ADP + phosphate + 2 H(+)
- PurB, Adenylosuccinate lyase (COG0015; EC 4.3.2.2): AL346_RS01110 (WP_019401695.1, 435 aa), AL346_RS23855 (WP_019402041.1, 356 aa)
  (1) N(6)-(1,2-dicarboxyethyl)-AMP = fumarate + AMP. (2) (2S)-2-[5-amino-1-(5-phospho-beta-D-ribosyl)imidazole-4-carboxamido]succinate = 5-amino-1-(5-phospho-beta-D-ribosyl)imidazole-4-carboxamide + fumarate
- PurH, Phosphoribosylaminoimidazolecarboxamide formyltransferase (AICAR transformylase) (COG0138; EC 2.1.2.3): AL346_RS09005 (WP_019401715.1, 530 aa)
  (6R)-10-formyltetrahydrofolate + 5-amino-1-(5-phospho-beta-D-ribosyl)imidazole-4-carboxamide = 5-formamido-1-(5-phospho-D-ribosyl)imidazole-4-carboxamide + (6S)-5,6,7,8-tetrahydrofolate
- PurA, Adenylosuccinate synthase (COG0104; EC 6.3.4.4): AL346_RS02940 (WP_019404001.1, 430 aa)
  IMP + L-aspartate + GTP = N(6)-(1,2-dicarboxyethyl)-AMP + GDP + phosphate + 2 H(+)
- GuaB, IMP dehydrogenase/GMP reductase (COG0516; EC 1.1.1.205): AL346_RS15160 (WP_019401952.1, 497 aa)
  IMP + NAD(+) + H2O = XMP + NADH + H(+)
- GuaA1, GMP synthase, glutamine amidotransferase domain (COG0518; EC 6.3.5.2): AL346_RS02945 (WP_040405335.1, 282 aa), AL346_RS08950 (WP_019404930.1, 258 aa), AL346_RS15175 (WP_040404248.1, 528 aa)
  XMP + L-glutamine + ATP + H2O = GMP + L-glutamate + AMP + diphosphate + 2 H(+)
- GuaA2, GMP synthase, PP-ATPase domain/subunit (COG0519; EC 6.3.5.2): AL346_RS15175 (WP_040404248.1, 528 aa)
  XMP + L-glutamine + ATP + H2O = GMP + L-glutamate + AMP + diphosphate + 2 H(+)
Not found in this genome: PurT (COG0027), PurP (COG1759), PurO (COG3363)
